Organism: Franzmannia pantelleriensis. Proteins placed by automatic annotation (unreviewed entries).

Member: D-alanine--D-alanine ligase (EC 6.3.2.4). Genes: ddl (SAMN05192555_107209, A0A1G9NN99)
  2 D-alanine + ATP = D-alanyl-D-alanine + ADP + phosphate + H(+) [RHEA:11224]
Member: UDP-N-acetylmuramate dehydrogenase (EC 1.3.1.98). Genes: murB (SAMN05192555_107232, A0A1G9NQK2)
  UDP-N-acetyl-alpha-D-muramate + NADP(+) = UDP-N-acetyl-3-O-(1-carboxyvinyl)-alpha-D-glucosamine + NADPH + H(+) [RHEA:12248]
Member: glutamate racemase (EC 5.1.1.3). Genes: murI (SAMN05192555_104159, A0A1G9JVR8)
  L-glutamate = D-glutamate [RHEA:12813]
Member: UDP-N-acetylmuramoyl-L-alanine--D-glutamate ligase (EC 6.3.2.9). Genes: murD (SAMN05192555_107205, A0A1G9NNI4)
  UDP-N-acetyl-alpha-D-muramoyl-L-alanine + D-glutamate + ATP = UDP-N-acetyl-alpha-D-muramoyl-L-alanyl-D-glutamate + ADP + phosphate + H(+) [RHEA:16429]
Member: UDP-N-acetylglucosamine 1-carboxyvinyltransferase (EC 2.5.1.7). Genes: murA (SAMN05192555_107179, A0A1G9NL26)
  phosphoenolpyruvate + UDP-N-acetyl-alpha-D-glucosamine = UDP-N-acetyl-3-O-(1-carboxyvinyl)-alpha-D-glucosamine + phosphate [RHEA:18681]
Member: UDP-N-acetylmuramate--L-alanine ligase (EC 6.3.2.8). Genes: murC (SAMN05192555_107208, A0A1G9NNR4)
  UDP-N-acetyl-alpha-D-muramate + L-alanine + ATP = UDP-N-acetyl-alpha-D-muramoyl-L-alanine + ADP + phosphate + H(+) [RHEA:23372]
Member: UDP-N-acetylmuramoyl-L-alanyl-D-glutamate--2,6-diaminopimelate ligase (EC 6.3.2.13). Genes: murE (SAMN05192555_107202, A0A1G9NN61)
  UDP-N-acetyl-alpha-D-muramoyl-L-alanyl-D-glutamate + meso-2,6-diaminopimelate + ATP = UDP-N-acetyl-alpha-D-muramoyl-L-alanyl-gamma-D-glutamyl-meso-2,6-diaminopimelate + ADP + phosphate + H(+) [RHEA:23676]
Member: peptidoglycan glycosyltransferase (EC 2.4.99.28). Genes: ftsW (SAMN05192555_107206, A0A1G9NMZ0), SAMN05192555_10978 (A0A1G9QBU7), mtgA (SAMN05192555_110177, A0A1G9RG86), mrdB (SAMN05192555_11813, A0A1G9VI72)
  [GlcNAc-(1->4)-Mur2Ac(oyl-L-Ala-gamma-D-Glu-L-Lys-D-Ala-D-Ala)](n)-di-trans,octa-cis-undecaprenyl diphosphate + beta-D-GlcNAc-(1->4)-Mur2Ac(oyl-L-Ala-gamma-D-Glu-L-Lys-D-Ala-D-Ala)-di-trans,octa-cis-undecaprenyl diphosphate = [GlcNAc-(1->4)-Mur2Ac(oyl-L-Ala-gamma-D-Glu-L-Lys-D-Ala-D-Ala)](n+1)-di-trans,octa-cis-undecaprenyl diphosphate + di-trans,octa-cis-undecaprenyl diphosphate + H(+) [RHEA:23708]
Member: UDP-N-acetylmuramoyl-tripeptide--D-alanyl-D-alanine ligase (EC 6.3.2.10). Genes: murF (SAMN05192555_107203, A0A1G9NMQ2)
  D-alanyl-D-alanine + UDP-N-acetyl-alpha-D-muramoyl-L-alanyl-gamma-D-glutamyl-meso-2,6-diaminopimelate + ATP = UDP-N-acetyl-alpha-D-muramoyl-L-alanyl-gamma-D-glutamyl-meso-2,6-diaminopimeloyl-D-alanyl-D-alanine + ADP + phosphate + H(+) [RHEA:28374]
Member: phospho-N-acetylmuramoyl-pentapeptide-transferase (EC 2.7.8.13). Genes: mraY (SAMN05192555_107204, A0A1G9NNF3)
  UDP-N-acetyl-alpha-D-muramoyl-L-alanyl-gamma-D-glutamyl-meso-2,6-diaminopimeloyl-D-alanyl-D-alanine + di-trans,octa-cis-undecaprenyl phosphate = di-trans,octa-cis-undecaprenyl diphospho-N-acetyl-alpha-D-muramoyl-L-alanyl-D-glutamyl-meso-2,6-diaminopimeloyl-D-alanyl-D-alanine + UMP [RHEA:28386]
Member: undecaprenyldiphospho-muramoylpentapeptide beta-N-acetylglucosaminyltransferase (EC 2.4.1.227). Genes: murG (SAMN05192555_107207, A0A1G9NNM4)
  di-trans,octa-cis-undecaprenyl diphospho-N-acetyl-alpha-D-muramoyl-L-alanyl-D-glutamyl-meso-2,6-diaminopimeloyl-D-alanyl-D-alanine + UDP-N-acetyl-alpha-D-glucosamine = di-trans,octa-cis-undecaprenyl diphospho-[N-acetyl-alpha-D-glucosaminyl-(1->4)]-N-acetyl-alpha-D-muramoyl-L-alanyl-D-glutamyl-meso-2,6-diaminopimeloyl-D-alanyl-D-alanine + UDP + H(+) [RHEA:31227]
Other members. Genes: SAMN05192555_10417 (A0A1G9JFU5), SAMN05192555_104191 (A0A1G9JYI7), SAMN05192555_106165 (A0A1G9M9Y0), ftsI (SAMN05192555_107201, A0A1G9NP36), SAMN05192555_11075 (A0A1G9R5C2), murJ (SAMN05192555_114109, A0A1G9U3A5), SAMN05192555_11810 (A0A1G9VHI8), mrdA (SAMN05192555_11814, A0A1G9VID8), SAMN05192555_12411 (A0A1G9WT05), SAMN05192555_12413 (A0A1G9WUG0)

Pathway: peptidoglycan biosynthesis (cell wall biogenesis) in Franzmannia pantelleriensis.
